Organism: Boechera stricta
Source: PlantRegMap
Method: promoter scan with the factor's binding motif, no further support

Genes with the motif in their promoter (196):
Bostr.0124s0052, Bostr.0124s0124, Bostr.0124s0177, Bostr.0556s0189, Bostr.0556s0195, Bostr.0556s0304, Bostr.0556s0305, Bostr.0556s0408, Bostr.0556s0455, Bostr.0556s0470, Bostr.0556s0673, Bostr.0556s0741, Bostr.0568s0025, Bostr.0568s0135, Bostr.0568s0276, Bostr.0568s0305, Bostr.0597s0054, Bostr.0697s0089, Bostr.0697s0145, Bostr.10064s0017, Bostr.10089s0030, Bostr.10199s0050, Bostr.10199s0165, Bostr.10273s0246, Bostr.10273s0281,
Bostr.10273s0295, Bostr.10273s0314, Bostr.11774s0002, Bostr.11793s0025, Bostr.11793s0026, Bostr.11793s0061, Bostr.12659s0317, Bostr.12659s0372, Bostr.13083s0003, Bostr.13129s0430, Bostr.13129s0443, Bostr.13404s0001, Bostr.13553s0003, Bostr.13671s0033, Bostr.13671s0034, Bostr.13671s0280, Bostr.14419s0063, Bostr.1460s0171, Bostr.1460s0178, Bostr.1460s0216, Bostr.15563s0001, Bostr.15654s0061, Bostr.15654s0076, Bostr.15697s0028, Bostr.15697s0218,
Bostr.15697s0233, Bostr.15697s0283, Bostr.15697s0284, Bostr.15697s0420, Bostr.15774s0037, Bostr.15774s0121, Bostr.18351s0032, Bostr.18351s0137, Bostr.18351s0139, Bostr.18351s0146, Bostr.18351s0185, Bostr.18351s0428, Bostr.18473s0235, Bostr.18473s0296, Bostr.19424s0108, Bostr.19424s0258, Bostr.19424s0367, Bostr.19424s0689, Bostr.19427s0009, Bostr.19427s0028, Bostr.19427s0047, Bostr.19427s0056, Bostr.20055s0020, Bostr.20129s0049, Bostr.20129s0251,
Bostr.20129s0258, Bostr.20129s0413, Bostr.20505s0042, Bostr.20505s0160, Bostr.20903s0041, Bostr.20903s0175, Bostr.20910s0003, Bostr.2128s0006, Bostr.2128s0044, Bostr.2128s0150, Bostr.22157s0055, Bostr.22157s0116, Bostr.22252s0180, Bostr.22252s0211, Bostr.22252s0236, Bostr.22495s0007, Bostr.22685s0008, Bostr.23794s0319, Bostr.23794s0443, Bostr.23794s0568, Bostr.23794s0693, Bostr.23794s0860, Bostr.24399s0030, Bostr.25219s0214, Bostr.25219s0292,
Bostr.25219s0293, Bostr.25219s0296, Bostr.25219s0382, Bostr.25219s0443, Bostr.25219s0570, Bostr.25463s0153, Bostr.25463s0154, Bostr.25463s0373, Bostr.25463s0376, Bostr.25542s0104, Bostr.25542s0210, Bostr.25542s0211, Bostr.2570s0021, Bostr.2570s0025, Bostr.2570s0082, Bostr.2570s0198, Bostr.25993s0022, Bostr.25993s0023, Bostr.25993s0546, Bostr.26326s0119, Bostr.26527s0113, Bostr.26675s0063, Bostr.26675s0122, Bostr.26675s0130, Bostr.26833s0002,
Bostr.26833s0399, Bostr.26833s0498, Bostr.26833s0661, Bostr.26833s0804, Bostr.26833s0816, Bostr.26833s0858, Bostr.26833s0895, Bostr.26959s0011, Bostr.27895s0023, Bostr.27991s0151, Bostr.28243s0038, Bostr.28625s0059, Bostr.28794s0006, Bostr.29044s0115, Bostr.29223s0009, Bostr.29223s0095, Bostr.29344s0005, Bostr.29505s0011, Bostr.29505s0031, Bostr.29505s0042, Bostr.29826s0001, Bostr.29827s0050, Bostr.29827s0105, Bostr.2983s0125, Bostr.30275s0010,
Bostr.30275s0106, Bostr.30275s0108, Bostr.30275s0393, Bostr.30275s0449, Bostr.30275s0460, Bostr.30275s0461, Bostr.3148s0067, Bostr.3148s0085, Bostr.3148s0244, Bostr.3148s0285, Bostr.3288s0187, Bostr.3359s0148, Bostr.3877s0001, Bostr.4824s0040, Bostr.4824s0059, Bostr.5022s0022, Bostr.5022s0138, Bostr.5325s0027, Bostr.5325s0082, Bostr.6758s0040, Bostr.6758s0072, Bostr.6864s0127, Bostr.6864s0168, Bostr.7128s0290, Bostr.7128s0510,
Bostr.7128s0525, Bostr.7200s0136, Bostr.7200s0166, Bostr.7200s0192, Bostr.7365s0040, Bostr.7867s0146, Bostr.7867s0233, Bostr.7867s0329, Bostr.7867s0330, Bostr.7867s0419, Bostr.7867s0531, Bostr.7867s0532, Bostr.7867s0733, Bostr.7867s0741, Bostr.7867s0813, Bostr.7867s1490, Bostr.7867s1496, Bostr.7903s0005, Bostr.7903s0006, Bostr.8705s0014, Bostr.9638s0009

Regulon: Bostr.7867s0646 targets
